Malonyl-CoA biosynthesis in Cylindrospermum stagnale PCC 7417

Class: Lipid metabolism. Proteins placed by automatic annotation (unreviewed entries).

Sub-pathway: malonyl-CoA from acetyl-CoA
Step 1 of 1: biotin carboxylase (EC 6.3.4.14). Genes: Cylst_5581 (K9X557)
  N(6)-biotinyl-L-lysyl-[protein] + hydrogencarbonate + ATP = N(6)-carboxybiotinyl-L-lysyl-[protein] + ADP + phosphate + H(+) [RHEA:13501]
Step 1 of 1: acetyl-CoA carboxytransferase (EC 2.1.3.15). Genes: accA (Cylst_0695, K9WS29), accD (Cylst_2948, K9WXN4)
  N(6)-carboxybiotinyl-L-lysyl-[protein] + acetyl-CoA = N(6)-biotinyl-L-lysyl-[protein] + malonyl-CoA [RHEA:54728]
